Starch and sucrose metabolism in Streptococcus salivarius DSM 20560
Subsystem of AGORA2 Streptococcus salivarius DSM 20560, a genome-scale metabolic model of Streptococcus salivarius DSM 20560, version 2.01. It holds 17 reactions and 7 genes.

reaction | equation | compartment | EC | gene rule | PMID
AMY1e: Alpha-Amylase, Extracellular (Strch1 -> Strch2) | 8 H2O + starch, structure 1 (1,6-{7[1,4-Glc], 4[1,4-Glc]}) → 8 D-glucose + starch, structure 2 (1,6-{2[1,4-Glc], [1,4-Glc]}) | extracellular space | - | - | -
O16G2e: Oligo-1, 6-Glucosidase (Strch2 ->Strch3), Extracellular | H2O + starch, structure 2 (1,6-{2[1,4-Glc], [1,4-Glc]}) → D-glucose + Maltose | extracellular space | - | - | -
FFSD: beta-fructofuranosidase | H2O + Sucrose 6-phosphate → D-Fructose + D-Glucose 6-phosphate | cytosol | 3.2.1.26 | BUB10_RS00710 | -
GLCS1: glycogen synthase (ADPGlc) | ADP alpha-D-glucoside(2-) → ADP + Glycogen + H+ | cytosol | 2.4.1.21 | BUB10_RS04785 | -
GLCP: glycogen phosphorylase | Glycogen + phosphate → D-Glucose 1-phosphate | cytosol | - | BUB10_RS01735 or BUB10_RS04790 | -
MLTP1: Maltodextrin phosphorylase (maltopentaose) | maltopentaose + phosphate ⇌ D-Glucose 1-phosphate + Maltotetraose | cytosol | 2.4.1.1 | BUB10_RS01735 | -
MLTP2: Maltodextrin phosphorylase (maltohexaose) | Maltohexaose + phosphate ⇌ D-Glucose 1-phosphate + maltopentaose | cytosol | 2.4.1.1 | BUB10_RS01735 | -
MLTP3: Maltodextrin phosphorylase (maltoheptaose) | maltoheptaose + phosphate ⇌ D-Glucose 1-phosphate + Maltohexaose | cytosol | 2.4.1.1 | BUB10_RS01735 | -
AMALT4: Amylomaltase (maltohexaose) | Maltose + Maltohexaose → D-glucose + maltoheptaose | cytosol | 2.4.1.25 | BUB10_RS01740 | -
AMALT3: Amylomaltase (maltopentaose) | Maltose + maltopentaose → D-glucose + Maltohexaose | cytosol | 2.4.1.25 | BUB10_RS01740 | -
AMALT2: Amylomaltase (maltotetraose) | Maltose + Maltotetraose → D-glucose + maltopentaose | cytosol | 2.4.1.25 | BUB10_RS01740 | -
MALT6PH: maltose-6-phosphate hydrolase | H2O + Maltose 6-phosphate → D-Glucose 6-phosphate + D-glucose | cytosol | 3.2.1.122 | - | -
MLTG1: Maltodextrin Glucosidase (Maltotriose) | H2O + maltotriose → D-glucose + Maltose | cytosol | 3.2.1.20 | - | -
AMALT1: Amylomaltase (maltotriose) | Maltose + maltotriose → D-glucose + Maltotetraose | cytosol | 2.4.1.25 | BUB10_RS01740 | -
MALTATr: maltose O-acetyltransferase | Acetyl-CoA + Maltose ⇌ Acetyl-maltose + CoA | cytosol | 2.3.1.79 | BUB10_RS09815 | -
PULLe: pullulane hydrolysis by alpha-1,6 pullulanase and alpha-amylase | 399 H2O + pullulan (n=1200 repeat units, alpha-1,4 and alph-1,6 bounds) → 400 maltotriose | extracellular space | 3.2.1.41 | - | -
TRE6PH: trehalose-6-phosphate hydrolase | H2O + alpha,alpha-Trehalose 6-phosphate → D-Glucose 6-phosphate + D-glucose | cytosol | 3.2.1.93 | BUB10_RS07075 | -

Genes: BUB10_RS01740, BUB10_RS00710, BUB10_RS01735, BUB10_RS04790, BUB10_RS04785, BUB10_RS09815, BUB10_RS07075